NAD biosynthesis in Chthonomonas calidirosea T49

Genome GCF_000427095.1 (Other_Bacteria); 7 of 9 orthologous groups present.

- NadB, Aspartate oxidase (COG0029; EC 1.4.3.16): CCALI_RS04620 (WP_016482314.1, 530 aa)
- NadA, Quinolinate synthase (COG0379; EC 2.5.1.72): CCALI_RS12105 (WP_016483763.1, 363 aa)
- NadC, Nicotinate-nucleotide pyrophosphorylase (COG0157; EC 2.4.2.19): CCALI_RS03555 (WP_016482105.1, 297 aa)
- PncB, Nicotinate phosphoribosyltransferase (COG1488; EC 6.3.4.21): CCALI_RS12925 (WP_016483919.1, 455 aa)
- NadD, Nicotinate mononucleotide adenylyltransferase (COG1057; EC 2.7.7.18): CCALI_RS03235 (WP_044948812.1, 196 aa)
- NadE, NAD+ synthase (COG0171; EC 6.3.1.5): CCALI_RS11570 (WP_016483669.1, 291 aa)
- PncC, Nicotinamide mononucleotide deamidase (COG1546; EC 3.5.1.42): CCALI_RS06385 (WP_016482655.1, 414 aa)
Not found in this genome: NadR (COG1056), NadR3 (COG3172)
